Pathway: Carotenoid biosynthesis - Anabaenopsis elenkinii
KEGG pathway aee00906
Organism: Anabaenopsis elenkinii (Prokaryotes > Bacteria > Cyanobacteriota > Anabaenopsis)
Derived from the reference map by orthology, which does not show that the pathway is active here.
Class: Metabolism > Metabolism of terpenoids and polyketides

## Lycopene biosynthesis, geranylgeranyl-PP => lycopene (module M00097, complete in this genome)
Step 1: Geranylgeranyl diphosphate => Prephytoene diphosphate. 2 Geranylgeranyl diphosphate <=> Diphosphate + Prephytoene diphosphate (R02065, EC 2.5.1.32). Catalysed by 15-cis-phytoene synthase: IM676_02170.
Step 2: Prephytoene diphosphate => 15-cis-Phytoene. Prephytoene diphosphate <=> Diphosphate + 15-cis-Phytoene (R04218, EC 2.5.1.32). Catalysed by 15-cis-phytoene synthase: IM676_02170.
Step 3: 15-cis-Phytoene => 15,9'-dicis-Phytofluene. 15-cis-Phytoene + Plastoquinone <=> 15,9'-dicis-Phytofluene + Plastoquinol (R09653, EC 1.3.5.5). Catalysed by 15-cis-phytoene desaturase: pds (IM676_02165).
Step 4: 15,9'-dicis-Phytofluene => 9,15,9'-tricis-zeta-Carotene. 15,9'-dicis-Phytofluene + Plastoquinone <=> 9,15,9'-tricis-zeta-Carotene + Plastoquinol (R09654, EC 1.3.5.5). Catalysed by 15-cis-phytoene desaturase: pds.
Step 5: 9,15,9'-tricis-zeta-Carotene <=> 9,9'-dicis-zeta-Carotene (R09655, EC 5.2.1.12). Catalysed by zeta-carotene isomerase: IM676_09075.
Step 6: 9,9'-dicis-zeta-Carotene => 7,9,9'-tricis-Neurosporene. 9,9'-dicis-zeta-Carotene + Quinone <=> 7,9,9'-tricis-Neurosporene + Hydroquinone (R09656, EC 1.3.5.6). Catalysed by zeta-carotene desaturase: zds (IM676_12935).
Step 7: 7,9,9'-tricis-Neurosporene => 7,9,7',9'-tetracis-Lycopene. 7,9,9'-tricis-Neurosporene + Quinone <=> 7,9,7',9'-tetracis-Lycopene + Hydroquinone (R09658, EC 1.3.5.6). Catalysed by zeta-carotene desaturase: zds.
Step 8: 7,9,7',9'-tetracis-Lycopene <=> Lycopene (R07512, EC 5.2.1.13). Catalysed by prolycopene isomerase: crtH (IM676_07700).
Step 9: From the product of step 2: 15-cis-Phytoene => all-trans-Phytofluene. Reaction R09692. No gene is listed for this step.
Step 10: all-trans-Phytofluene => all-trans-zeta-Carotene. all-trans-Phytofluene + Acceptor <=> all-trans-zeta-Carotene + Reduced acceptor (R04787, EC 1.3.5.5). Catalysed by 15-cis-phytoene desaturase: pds.
Step 11: all-trans-zeta-Carotene => all-trans-Neurosporene. all-trans-zeta-Carotene + Reduced acceptor + Oxygen <=> all-trans-Neurosporene + 2 H2O + Acceptor (R04798, EC 1.3.5.6). Catalysed by zeta-carotene desaturase: zds.
Step 12: all-trans-Neurosporene => Lycopene. all-trans-Neurosporene + Reduced acceptor + Oxygen <=> Lycopene + Acceptor + 2 H2O (R04800, EC 1.3.5.6). Catalysed by zeta-carotene desaturase: zds.

## Zeaxanthin biosynthesis, lycopene => beta-carotene => zeaxanthin (module M01045, complete in this genome)
Step 1: Lycopene <=> gamma-Carotene (R05341, EC 5.5.1.19). Catalysed by lycopene beta-cyclase: IM676_17425; lycopene cyclase CruA: IM676_18500; lycopene cyclase CruP: IM676_16800.
Step 2: gamma-Carotene <=> beta-Carotene (R03824, EC 5.5.1.19). Catalysed by lycopene beta-cyclase: IM676_17425; lycopene cyclase CruA: IM676_18500; lycopene cyclase CruP: IM676_16800.
Step 3: beta-Carotene => beta-Cryptoxanthin. beta-Carotene + 2 Reduced ferredoxin + H+ + Oxygen <=> beta-Cryptoxanthin + 2 Oxidized ferredoxin + H2O (R07558, EC 1.14.13.-). Catalysed by beta-carotene hydroxylase: IM676_01295.
Step 4: beta-Cryptoxanthin => Zeaxanthin. beta-Cryptoxanthin + 2 Reduced ferredoxin + H+ + Oxygen <=> Zeaxanthin + 2 Oxidized ferredoxin + H2O (R07559, EC 1.14.13.-). Catalysed by beta-carotene hydroxylase: IM676_01295.

## Further reactions
delta-Carotene <=> alpha-Carotene (R06962, EC 5.5.1.19). Catalysed by lycopene beta-cyclase: IM676_17425.
beta-Carotene => Echinenone. beta-Carotene + 2 Reduced acceptor + 2 Oxygen <=> Echinenone + 2 Acceptor + 3 H2O (R05345, EC 1.14.99.63). Catalysed by beta-carotene/zeaxanthin 4-ketolase: IM676_10055, IM676_10090.
Echinenone => Canthaxanthin. Echinenone + 2 Reduced acceptor + 2 Oxygen <=> Canthaxanthin + 2 Acceptor + 3 H2O (R07563, EC 1.14.99.63). Catalysed by beta-carotene/zeaxanthin 4-ketolase: IM676_10055, IM676_10090.
Prephytoene diphosphate => 15-cis-Phytoene. Prephytoene diphosphate <=> all-trans-Phytoene + Diphosphate (R07270, EC 2.5.1.32). Catalysed by 15-cis-phytoene synthase: IM676_02170.
15-cis-Phytoene => all-trans-Phytofluene. all-trans-Phytoene + Acceptor <=> all-trans-Phytofluene + Reduced acceptor (R04786, EC 1.3.5.5). Catalysed by 15-cis-phytoene desaturase: pds.
all-trans-Neurosporene <=> beta-Zeacarotene (R04801, EC 5.5.1.19). Catalysed by lycopene beta-cyclase: IM676_17425.
beta-Zeacarotene <=> 7,8-Dihydro-beta-carotene (R07856, EC 5.5.1.19). Catalysed by lycopene beta-cyclase: IM676_17425.
(2'S)-Deoxymyxol 2'-alpha-L-fucoside <=> (3R,2'S)-Myxol 2'-alpha-L-fucoside (R07556, EC 1.14.13.-). Catalysed by beta-carotene hydroxylase: IM676_01295.
(3R,2'S)-Myxol 2'-alpha-L-fucoside => (3S,2'S)-4-Ketomyxol 2'-alpha-L-fucoside. (3R,2'S)-Myxol 2'-alpha-L-fucoside + 2 Reduced acceptor + 2 Oxygen <=> (3S,2'S)-4-Ketomyxol 2'-alpha-L-fucoside + 2 Acceptor + 3 H2O (R07557, EC 1.14.99.64). Catalysed by beta-carotene/zeaxanthin 4-ketolase: IM676_10055, IM676_10090.
(2'S)-Deoxymyxol 2'-(2,4-di-O-methyl-alpha-L-fucoside) <=> (3R,2'S)-Myxol 2'-(2,4-di-O-methyl-alpha-L-fucoside) (R07554, EC 1.14.13.-). Catalysed by beta-carotene hydroxylase: IM676_01295.
beta-Carotene <=> Echinenone (R12179). Catalysed by beta-carotene ketolase (CrtO type): IM676_03050, IM676_12725.
Echinenone => 3'-Hydroxyechinenone. Echinenone + 2 Reduced ferredoxin + H+ + Oxygen <=> 3'-Hydroxyechinenone + 2 Oxidized ferredoxin + H2O (R07561, EC 1.14.13.-). Catalysed by beta-carotene hydroxylase: IM676_01295.
3'-Hydroxyechinenone => Phoenicoxanthin. 3'-Hydroxyechinenone + 2 Reduced acceptor + 2 Oxygen <=> Phoenicoxanthin + 2 Acceptor + 3 H2O (R07566, EC 1.14.99.64). Catalysed by beta-carotene/zeaxanthin 4-ketolase: IM676_10055, IM676_10090.
Adonixanthin => Astaxanthin. Adonixanthin + 2 Reduced acceptor + 2 Oxygen <=> Astaxanthin + 2 Acceptor + 3 H2O (R07573, EC 1.14.99.64). Catalysed by beta-carotene/zeaxanthin 4-ketolase: IM676_10055, IM676_10090.
3-Hydroxyechinenone => Phoenicoxanthin. 3-Hydroxyechinenone + 2 Reduced acceptor + 2 Oxygen <=> Phoenicoxanthin + 2 Acceptor + 3 H2O (R07567, EC 1.14.99.63). Catalysed by beta-carotene/zeaxanthin 4-ketolase: IM676_10055, IM676_10090.
Echinenone <=> Canthaxanthin (R12180). Catalysed by beta-carotene ketolase (CrtO type): IM676_03050, IM676_12725.
Zeaxanthin => Adonixanthin. Zeaxanthin + 2 Reduced acceptor + 2 Oxygen <=> Adonixanthin + 2 Acceptor + 3 H2O (R07571, EC 1.14.99.64). Catalysed by beta-carotene/zeaxanthin 4-ketolase: IM676_10055, IM676_10090.
Zeaxanthin => Zeaxanthin diglucoside. Zeaxanthin + 2 UDP-glucose <=> Zeaxanthin diglucoside + 2 UDP (R07574, EC 2.4.1.276). Catalysed by zeaxanthin glucosyltransferase: IM676_11205.
beta-Cryptoxanthin => 3'-Hydroxyechinenone. beta-Cryptoxanthin + 2 Reduced acceptor + 2 Oxygen <=> 3'-Hydroxyechinenone + 2 Acceptor + 3 H2O (R07564, EC 1.14.99.63). Catalysed by beta-carotene/zeaxanthin 4-ketolase: IM676_10055, IM676_10090.
beta-Cryptoxanthin => 3-Hydroxyechinenone. beta-Cryptoxanthin + 2 Reduced acceptor + 2 Oxygen <=> 3-Hydroxyechinenone + 2 Acceptor + 3 H2O (R07565, EC 1.14.99.64). Catalysed by beta-carotene/zeaxanthin 4-ketolase: IM676_10055, IM676_10090.

## Modules complete in this genome
Lycopene biosynthesis, geranylgeranyl-PP => lycopene (M00097)
Zeaxanthin biosynthesis, lycopene => beta-carotene => zeaxanthin (M01045)
